Pathway: Virion - Ebolavirus, Lyssavirus and Morbillivirus - Oncorhynchus kisutch (coho salmon)
KEGG pathway oki03265
Organism: Oncorhynchus kisutch (coho salmon) (Eukaryotes > Animals > Fishes > other Teleostei)
Genes are placed on KEGG's reference pathway by orthology. The organism may not use every step.
Class: Genetic Information Processing > Information processing in viruses

[Genes]
* 109887109: tumor necrosis factor receptor superfamily member 16-like [K02583]
* 109871320: acetylcholine receptor subunit alpha-like [K04803]
* 109884285: acetylcholine receptor subunit alpha [K04803]
* 109904267: acetylcholine receptor subunit alpha-like [K04803]
* 116361741: acetylcholine receptor subunit alpha [K04803]
* 109872500: neural cell adhesion molecule 1-like isoform X8 [K06491]
* ncam2a (109890719): neural cell adhesion molecule 2 isoform X1 [K06491]
* 109892854: neural cell adhesion molecule 1 isoform X1 [K06491]
* 109901827: neural cell adhesion molecule 1-like isoform X2 [K06491]
* ncam1b (109904858): neural cell adhesion molecule 1-like isoform X1 [K06491]
* 109906638: neural cell adhesion molecule 2-like isoform X1 [K06491]
* ncam3 (109907354): neural cell adhesion molecule 1 isoform X3 [K06491]
* ncam1 (109909150): neural cell adhesion molecule 1 isoform X2 [K06491]
* 116352782: C-type lectin domain family 4 member M-like isoform X1 [K06563]
* 116362671: C-type lectin domain family 4 member M-like isoform X1 [K06563]
* 109906246: nectin-4 [K06593]
